Murein Recycling in Maribacter thermophilus HT7 2
Subsystem of EMBL GEMs Maribacter thermophilus HT7 2, a genome-scale metabolic model of Maribacter thermophilus HT7 2. It holds 30 reactions and 16 genes.
The model file names no subsystems; reactions are grouped by the subsystem or pathway that their identifiers have in BiGG, VMH, KEGG or MetaCyc, so a group may be only a fragment of its pathway.

- D-Alanyl-D-alanine + H2O -> 2 D-Alanine in the cytosol. D-alanine-D-alanine dipeptidase (EC 3.4.13.22), encoded by WP_047244896.1.
- L-alanine-D-glutamate <-> L-alanine-L-glutamate in the cytosol. L-alanyl-gamma-glutamate epimerase (EC 5.1.1.20), encoded by WP_047244992.1.
- L-alanine-L-glutamate + H2O -> L-Alanine + L-Glutamate in the cytosol. L-alanyl-gamma-L-glutamate peptidase (EC 3.4.13.18), encoded by WP_047245856.1.
- H2O + Two disacharide linked murein units, pentapeptide crosslinked tetrapeptide (A2pm->D-ala) (middle of chain) -> Two linked disacharide pentapeptide and tetrapeptide murein units (uncrosslinked, middle of chain) in the periplasm. Murein D,D-endopeptidase (murein5px4p) (periplasm), encoded by WP_047245001.1.
- H2O + Three disacharide linked murein units (tetrapeptide crosslinked tetrapeptide (A2pm->D-ala) & tetrapeptide corsslinked tetrapeptide (A2pm->D-ala)) (middle of chain) -> Three disacharide linked murein units (tetrapeptide crosslinked tetrapeptide (A2pm->D-ala), one uncrosslinked tetrapaptide) (middle of chain) in the periplasm. Murein D,D-endopeptidase (murein4px4px4p) (periplasm), encoded by WP_047245001.1.
- Three disacharide linked murein units (tetrapeptide crosslinked tetrapeptide (A2pm->D-ala), one uncrosslinked tetrapaptide) (middle of chain) -> N-Acetyl-D-glucosamine(anhydrous)N-Acetylmuramyl-tetrapeptide + Two disacharide linked murein units, tetrapeptide corsslinked tetrapeptide (A2pm->D-ala) (middle of chain) in the periplasm. Murein lytic transglycosylase (murein4px4p4p) (periplasm), encoded by WP_047246870.1.
- N-Acetyl-D-glucosamine(anhydrous)N-Acetylmuramyl-tetrapeptide + H2O -> L-alanine-D-glutamate-meso-2,6-diaminoheptanedioate-D-alanine + N-Acetyl-D-glucosamine(anhydrous)N-Acetylmuramic acid in the periplasm. N-Acetyl-D-glucosamine(anhydrous)N-Acetylmuramyl-tetrapeptide amidase (periplasm), encoded by WP_047245806.1.
- ATP [cytosol] + H2O [cytosol] + L-alanine-D-glutamate-meso-2,6-diaminoheptanedioate-D-alanine [periplasm] -> L-alanine-D-glutamate-meso-2,6-diaminoheptanedioate-D-alanine [cytosol] + ADP [cytosol] + H+ [cytosol] + Phosphate [cytosol]. Tetrapeptide (LalaDgluMdapDala) transport via ABC system (periplasm), no gene assigned.
- L-alanine-D-glutamate-meso-2,6-diaminoheptanedioate-D-alanine + ATP + UDP-N-acetylmuramate -> ADP + H+ + Phosphate + UDP-N-acetylmuramoyl-L-alanyl-D-gamma-glutamyl-meso-2,6-diaminopimelate-D-alanine in the cytosol. UDP-N-acetylmuramate:L-alanyl-gamma-D-glutamyl-meso-diaminopimelate-D-alanine ligase, encoded by WP_047246293.1.
- H2O + UDP-N-acetylmuramoyl-L-alanyl-D-gamma-glutamyl-meso-2,6-diaminopimelate-D-alanine -> D-Alanine + UDP-N-acetylmuramoyl-L-alanyl-D-gamma-glutamyl-meso-2,6-diaminopimelate in the cytosol. UDP-N-acetylmuramoyl-L-alanyl-D-gamma-glutamyl-meso-2,6-diaminopimelate-D-alanine L,D-carboxypeptidase, no gene assigned.
- N-Acetyl-D-glucosamine(anhydrous)N-Acetylmuramic acid [periplasm] + H+ [periplasm] -> N-Acetyl-D-glucosamine(anhydrous)N-Acetylmuramic acid [cytosol] + H+ [cytosol]. GlcNAc-anhMurNAc transport in via proton symport (periplasm), encoded by WP_047245828.1.
- N-Acetyl-D-glucosamine(anhydrous)N-Acetylmuramic acid + H2O -> N-Acetyl-D-glucosamine + 1,6-anhydrous-N-Acetylmuramate in the cytosol. N-Acetyl-D-glucosamine(anhydrous)N-Acetylmuramyl beta -1,4-N-acetylglucosaminidase, encoded by WP_047245801.1.
- N-Acetyl-D-glucosamine + ATP -> N-Acetyl-D-glucosamine 6-phosphate + ADP + H+ in the cytosol. N-acetylglucosamine kinase (EC 2.7.1.59), no gene assigned.
- 1,6-anhydrous-N-Acetylmuramate + ATP + H2O -> N-acetylmuramate 6-phosphate + ADP + H+ in the cytosol. 1,6-anhydrous-N-Acetylmuramate kinase, encoded by WP_047245829.1.
- N-Acetyl-D-glucosamine(anhydrous)N-Acetylmuramyl-tetrapeptide [periplasm] + H+ [periplasm] -> N-Acetyl-D-glucosamine(anhydrous)N-Acetylmuramyl-tetrapeptide [cytosol] + H+ [cytosol]. GlcNAc-anhMurNAc tetrapeptide transport in via proton symport (periplasm), encoded by WP_047245828.1.
- N-Acetyl-D-glucosamine(anhydrous)N-Acetylmuramyl-tetrapeptide + H2O -> L-alanine-D-glutamate-meso-2,6-diaminoheptanedioate-D-alanine + N-Acetyl-D-glucosamine(anhydrous)N-Acetylmuramic acid in the cytosol. N-Acetyl-D-glucosamine(anhydrous)N-Acetylmuramyl-tetrapeptide amidase, encoded by WP_047245806.1.
- N-Acetyl-D-glucosamine(anhydrous)N-Acetylmuramyl-tetrapeptide + H2O -> N-Acetyl-D-glucosamine + 1,6-anhydrous-N-Acetylmuramyl-tetrapeptide in the cytosol. N-Acetyl-D-glucosamine(anhydrous)N-Acetylmuramyl-tetrapeptide beta -1,4-N-acetylglucosaminidase, encoded by WP_047245801.1.
- 1,6-anhydrous-N-Acetylmuramyl-tetrapeptide + H2O -> L-alanine-D-glutamate-meso-2,6-diaminoheptanedioate-D-alanine + 1,6-anhydrous-N-Acetylmuramate in the cytosol. Anhydrous-N-Acetylmuramyl-tetrapeptide amidase, encoded by WP_047245806.1.
- H2O + Two disacharide linked murein units, tetrapeptide corsslinked tetrapeptide (A2pm->D-ala) (middle of chain) -> Two linked disacharide tetrapeptide murein units (uncrosslinked, middle of chain) in the periplasm. Murein D,D-endopeptidase (murein4px4p) (periplasm), encoded by WP_047245001.1.
- Two linked disacharide tetrapeptide murein units (uncrosslinked, middle of chain) -> 2 N-Acetyl-D-glucosamine(anhydrous)N-Acetylmuramyl-tetrapeptide in the periplasm. Murein lytic transglycosylase (murein4p4p) (periplasm), encoded by WP_047246870.1.
- H2O + Two disacharide linked murein units, pentapeptide corsslinked tripeptide (A2pm->A2pm) (middle of chain) -> Two linked disacharide pentapeptide and tripeptide murein units (uncrosslinked, middle of chain) in the periplasm. Murein L,D-endopeptidase (murein5px3p) (periplasm), encoded by WP_047246328.1 or WP_047246867.1 or WP_047247145.1 or WP_047247146.1 or WP_047247505.1 or WP_047247682.1.
- Two linked disacharide tetrapeptide and tripeptide murein units (uncrosslinked, middle of chain) -> N-Acetyl-D-glucosamine(anhydrous)N-Acetylmuramyl-tripeptide + N-Acetyl-D-glucosamine(anhydrous)N-Acetylmuramyl-tetrapeptide in the periplasm. Murein lytic transglycosylase (murein4p3p) (periplasm), encoded by WP_047246870.1.
- N-Acetyl-D-glucosamine(anhydrous)N-Acetylmuramyl-tripeptide + H2O -> L-alanine-D-glutamate-meso-2,6-diaminoheptanedioate + N-Acetyl-D-glucosamine(anhydrous)N-Acetylmuramic acid in the periplasm. N-Acetyl-D-glucosamine(anhydrous)N-Acetylmuramyl-tripeptide amidase (periplasm), encoded by WP_047245806.1.
- ATP [cytosol] + H2O [cytosol] + L-alanine-D-glutamate-meso-2,6-diaminoheptanedioate [periplasm] -> L-alanine-D-glutamate-meso-2,6-diaminoheptanedioate [cytosol] + ADP [cytosol] + H+ [cytosol] + Phosphate [cytosol]. Tripeptide (LalaDgluMdap) transport via ABC system (periplasm), no gene assigned.
- L-alanine-D-glutamate-meso-2,6-diaminoheptanedioate + ATP + UDP-N-acetylmuramate -> ADP + H+ + Phosphate + UDP-N-acetylmuramoyl-L-alanyl-D-gamma-glutamyl-meso-2,6-diaminopimelate in the cytosol. UDP-N-acetylmuramate:L-alanyl-gamma-D-glutamyl-meso-diaminopimelate ligase, encoded by WP_047246293.1.
- N-Acetyl-D-glucosamine(anhydrous)N-Acetylmuramyl-tripeptide [periplasm] + H+ [periplasm] -> N-Acetyl-D-glucosamine(anhydrous)N-Acetylmuramyl-tripeptide [cytosol] + H+ [cytosol]. GlcNAc-anhMurNAc tripeptide transport in via proton symport (periplasm), encoded by WP_047245828.1.
- N-Acetyl-D-glucosamine(anhydrous)N-Acetylmuramyl-tripeptide + H2O -> L-alanine-D-glutamate-meso-2,6-diaminoheptanedioate + N-Acetyl-D-glucosamine(anhydrous)N-Acetylmuramic acid in the cytosol. N-Acetyl-D-glucosamine(anhydrous)N-Acetylmuramyl-tripeptide amidase, encoded by WP_047245806.1.
- N-Acetyl-D-glucosamine(anhydrous)N-Acetylmuramyl-tripeptide + H2O -> N-Acetyl-D-glucosamine + 1,6-anhydrous-N-Acetylmuramyl-tripeptide in the cytosol. N-Acetyl-D-glucosamine(anhydrous)N-Acetylmuramyl-tripeptide beta -1,4-N-acetylglucosaminidase, encoded by WP_047245801.1.
- 1,6-anhydrous-N-Acetylmuramyl-tripeptide + H2O -> L-alanine-D-glutamate-meso-2,6-diaminoheptanedioate + 1,6-anhydrous-N-Acetylmuramate in the cytosol. Anhydrous-N-Acetylmuramyl-tripeptide amidase, encoded by WP_047245806.1.
- Two linked disacharide tripeptide murein units (uncrosslinked, middle of chain) -> 2 N-Acetyl-D-glucosamine(anhydrous)N-Acetylmuramyl-tripeptide in the periplasm. Murein lytic transglycosylase (murein3p3p) (periplasm), encoded by WP_047246870.1.

Genes: WP_047245806.1, WP_047245801.1, WP_047245828.1, WP_047244896.1, WP_047244992.1, WP_047245829.1, WP_047245856.1, WP_047245001.1, WP_047246328.1, WP_047246867.1, WP_047247145.1, WP_047247146.1, WP_047247505.1, WP_047247682.1, WP_047246870.1, WP_047246293.1